A KEGG organism pathway
Organism: Roseibium porphyridii (Prokaryotes > Bacteria > Alphaproteobacteria > Roseibium)
Projected from a reference pathway through KEGG orthologs, so not all of it need apply to this organism.

Reaction sequence 1:
1. L-Glutamate => N-Acetyl-L-glutamate. Acetyl-CoA + L-Glutamate <=> CoA + N-Acetyl-L-glutamate (R00259, EC 2.3.1.1). Catalysed by glutamate N-acetyltransferase / amino-acid N-acetyltransferase: argJ (K1718_04235).
2. N-Acetyl-L-glutamate => N-Acetyl-L-glutamate 5-phosphate. ATP + N-Acetyl-L-glutamate <=> ADP + N-Acetyl-L-glutamate 5-phosphate (R02649, EC 2.7.2.8). Catalysed by acetylglutamate kinase: argB (K1718_23850).
3. N-Acetyl-L-glutamate 5-phosphate => N-Acetyl-L-glutamate 5-semialdehyde. N-Acetyl-L-glutamate 5-semialdehyde + Orthophosphate + NADP+ <=> N-Acetyl-L-glutamate 5-phosphate + NADPH + H+ (R03443, EC 1.2.1.38). Catalysed by N-acetyl-gamma-glutamyl-phosphate reductase: argC (K1718_02840).
4. N-Acetyl-L-glutamate 5-semialdehyde => N-Acetylornithine. N-Acetylornithine + 2-Oxoglutarate <=> N-Acetyl-L-glutamate 5-semialdehyde + L-Glutamate (R02283, EC 2.6.1.11). Catalysed by acetylornithine/N-succinyldiaminopimelate aminotransferase: K1718_21725.
5. N-Acetylornithine => L-Ornithine. N-Acetylornithine + H2O <=> Acetate + L-Ornithine (R00669, EC 3.5.1.16). Catalysed by acetylornithine deacetylase: argE (K1718_01900). Alternatively: N-Acetylornithine + L-Glutamate <=> L-Ornithine + N-Acetyl-L-glutamate (R02282, EC 2.3.1.35). Catalysed by glutamate N-acetyltransferase / amino-acid N-acetyltransferase: argJ.

Reaction sequence 2:
1. Carbamoyl phosphate + L-Ornithine => L-Citrulline. Carbamoyl phosphate + L-Ornithine <=> Orthophosphate + L-Citrulline (R01398, EC 2.1.3.3). Catalysed by ornithine carbamoyltransferase: argF (K1718_21720).
2. L-Citrulline + L-Aspartate => N-(L-Arginino)succinate. ATP + L-Citrulline + L-Aspartate <=> AMP + Diphosphate + N-(L-Arginino)succinate (R01954, EC 6.3.4.5). Catalysed by argininosuccinate synthase: K1718_03700.
3. N-(L-Arginino)succinate => L-Arginine + Fumarate. N-(L-Arginino)succinate <=> Fumarate + L-Arginine (R01086, EC 4.3.2.1). Catalysed by argininosuccinate lyase: argH (K1718_02580), argH (K1718_07425).

Reaction sequence 3 (genes listed for only part of it):
1. Ammonia => L-Glutamine. ATP + L-Glutamate + Ammonia <=> ADP + Orthophosphate + L-Glutamine (R00253, EC 6.3.1.2). Catalysed by glutamine synthetase: K1718_06215, glnA (K1718_14285), K1718_23440, K1718_23450.
2. L-Glutamine => Carbamoyl phosphate. 2 ATP + L-Glutamine + HCO3- + H2O <=> 2 ADP + Orthophosphate + L-Glutamate + Carbamoyl phosphate (R00575, EC 6.3.5.5). Catalysed by carbamoyl-phosphate synthase large subunit: carB (K1718_09180); carbamoyl-phosphate synthase small subunit: carA (K1718_09195).
3. Carbamoyl phosphate => L-Citrulline. Reaction R01398 (argF), as in step 1 of reaction sequence 2.
4. L-Citrulline => N-(L-Arginino)succinate. Reaction R01954 (K1718_03700), as in step 2 of reaction sequence 2.
5. N-(L-Arginino)succinate => L-Arginine. Reaction R01086 (argH), as in step 3 of reaction sequence 2.
6. L-Arginine => CO2 + Ammonia. Reaction R13308. No gene is listed for this step.

Further reactions:
* N-Acetyl-L-citrulline => L-Citrulline. N-Acetyl-L-citrulline + H2O <=> Acetate + L-Citrulline (R09107, EC 3.5.1.16). Catalysed by acetylornithine deacetylase: argE.
* L-Arginine => L-Ornithine + Urea. L-Arginine + H2O <=> L-Ornithine + Urea (R00551, EC 3.5.3.1). Catalysed by arginase: rocF (K1718_01430).
* L-Glutamate <=> Ammonia. L-Glutamate + NAD+ + H2O <=> 2-Oxoglutarate + Ammonia + NADH + H+ (R00243, EC 1.4.1.2). Catalysed by glutamate dehydrogenase: K1718_02830.
* L-Glutamine => Ammonia. L-Glutamine + H2O <=> L-Glutamate + Ammonia (R00256, EC 3.5.1.2, 6.3.5.5). Catalysed by glutaminase: K1718_26735; carbamoyl-phosphate synthase large subunit: carB; carbamoyl-phosphate synthase small subunit: carA; phosphoribosylformylglycinamidine synthase subunit PurQ / glutaminase: purQ (K1718_11795).
* Urea => Ammonia + HCO3-. Urea + 2 H2O <=> HCO3- + 2 Ammonia (R13420, EC 3.5.1.5). Catalysed by urease subunit alpha: ureC (K1718_02445); urease subunit beta: K1718_02460; urease subunit gamma: K1718_02465.
* 2-Oxoglutarate => L-Glutamate. L-Aspartate + 2-Oxoglutarate <=> Oxaloacetate + L-Glutamate (R00355, EC 2.6.1.1). Catalysed by aspartate aminotransferase: K1718_09105.

The pathway described above: Arginine biosynthesis - Roseibium porphyridii
KEGG pathway rpop00220
Class: Metabolism > Amino acid metabolism

Modules complete in this genome:
* Ornithine biosynthesis, glutamate => ornithine (M00028)
* Arginine biosynthesis, ornithine => arginine (M00844)
